Organism: Glycine max
Source: MapMan bin assignment (MapMan store resource 533)

Genes assigned to this bin (2):
- LOC100795604 (protein MULTIPOLAR SPINDLE 1)
- LOC100789284 (protein MULTIPOLAR SPINDLE 1)

MapMan bin: Cell division > meiotic recombination > meiotic double strand break initiation > accessory protein (PRD2/MEI4)
Identifier: 13.3.2.3
Parent bin: Cell division > meiotic recombination > meiotic double strand break initiation
